Organism: Xenopus tropicalis

Inferred computationally, by protein orthology, from the curated human pathway; names of forms and residue numbers follow that pathway's proteins.

Steps (the source gives no order):

(1) Phosphorylation of Syntaxin-4
Equation: STX4 + ATP → ADP + p-STX4
Takes place in: cytosol
Catalyst: Activated conventional protein kinase C [plasma membrane], calcium,diacylglycerol-dependent serine/threonine kinase activity (EC 2.7.11.13)
Where:
  p-STX4: with phosphorylated residue
  Activated conventional protein kinase C = any of Activated PKC beta, Activated PKC gamma
  Activated PKC beta = complex of PRKCB, PS, DAG, 3 Ca2+
  PS = 3-sn-phosphatidyl-L-serine
  DAG = 1,2-diacyl-sn-glycerol
  Activated PKC gamma = complex of PRKCG, PS, DAG, 3 Ca2+
References, PMID: 10856305
Follows, from another pathway: Activation of conventional Protein Kinase C

(2) Phosphorylation of Platelet Sec-1
Equation: ATP + STXBP3 → ADP + phospho-stxbp3
Takes place in: cytosol
Catalyst: Activated conventional protein kinase C [plasma membrane], calcium,diacylglycerol-dependent serine/threonine kinase activity (EC 2.7.11.13)
Where:
  phospho-stxbp3: with phosphorylated residue
References, PMID: 10194441
Follows, from another pathway: Activation of conventional Protein Kinase C

Participating genes (4): prkcb, prkcg, stx4, stxbp3

Name of the pathway: Disinhibition of SNARE formation
Reactome R-XTR-114516

Parent pathway: Response to elevated platelet cytosolic Ca2+

References, PMID: 29066949, 16038056, 8455717, 24588354